Fatty acid beta-oxidation in Arenimonas caeni

Class: Lipid metabolism. Proteins placed by automatic annotation (unreviewed entries).

Member: long-chain-acyl-CoA dehydrogenase (EC 1.3.8.8); medium-chain acyl-CoA dehydrogenase (EC 1.3.8.7). Genes: fadE (C6N40_05375, A0A2P6MAP7)
  a long-chain 2,3-saturated fatty acyl-CoA + oxidized [electron-transfer flavoprotein] + H(+) = a long-chain (2E)-enoyl-CoA + reduced [electron-transfer flavoprotein] [RHEA:17721]
  a medium-chain 2,3-saturated fatty acyl-CoA + oxidized [electron-transfer flavoprotein] + H(+) = a medium-chain (2E)-enoyl-CoA + reduced [electron-transfer flavoprotein] [RHEA:14477]
Member: 3-hydroxyacyl-CoA dehydrogenase (EC 1.1.1.35). Genes: C6N40_13345 (A0A2P6M5K6), C6N40_02960 (A0A2P6MAW4)
  a (3S)-3-hydroxyacyl-CoA + NAD(+) = a 3-oxoacyl-CoA + NADH + H(+) [RHEA:22432]
